Glycolysis in Heyndrickxia oleronia

Class: Carbohydrate degradation. Proteins placed by automatic annotation (unreviewed entries).

Sub-pathway: D-glyceraldehyde 3-phosphate and glycerone phosphate from D-glucose
Step 2 of 4: glucose-6-phosphate isomerase (EC 5.3.1.9). Genes: pgi (BWZ43_20860, A0A8E2IAN0)
  alpha-D-glucose 6-phosphate = beta-D-fructose 6-phosphate [RHEA:11816]
Step 3 of 4: 6-phosphofructokinase (EC 2.7.1.11). Genes: pfkA (BWZ43_05930, A0A8E2ID90)
  beta-D-fructose 6-phosphate + ATP = beta-D-fructose 1,6-bisphosphate + ADP + H(+) [RHEA:16109]

Sub-pathway: D-glyceraldehyde 3-phosphate from glycerone phosphate
Step 1 of 1: triose-phosphate isomerase (EC 5.3.1.1). Genes: tpiA (BWZ43_08725, A0A8E2I8L9)
  D-glyceraldehyde 3-phosphate = dihydroxyacetone phosphate [RHEA:18585]

Sub-pathway: pyruvate from D-glyceraldehyde 3-phosphate
Step 2 of 5: phosphoglycerate kinase (EC 2.7.2.3). Genes: pgk (BWZ43_08720, A0A8E2ID12)
  (2R)-3-phosphoglycerate + ATP = (2R)-3-phospho-glyceroyl phosphate + ADP [RHEA:14801]
Step 3 of 5: phosphoglycerate mutase (2,3-diphosphoglycerate-dependent) (EC 5.4.2.11); phosphoglycerate mutase (2,3-diphosphoglycerate-independent) (EC 5.4.2.12). Genes: gpmI (BWZ43_08730, A0A8E2LFE3)
  (2R)-2-phosphoglycerate = (2R)-3-phosphoglycerate [RHEA:15901]
Step 4 of 5: phosphopyruvate hydratase (EC 4.2.1.11). Genes: eno (BWZ43_08735, A0A8E2LEW9)
  (2R)-2-phosphoglycerate = phosphoenolpyruvate + H2O [RHEA:10164]
Step 5 of 5: pyruvate kinase (EC 2.7.1.40). Genes: BWZ43_05935 (A0A8E2I9S6)
  pyruvate + ATP = phosphoenolpyruvate + ADP + H(+) [RHEA:18157]

Not placed at a step:
Other members. Genes: BWZ43_17820 (A0A8E2I5E0)
